Murein Recycling in Streptomonospora alba YIM 90003
Subsystem of EMBL GEMs Streptomonospora alba YIM 90003, a genome-scale metabolic model of Streptomonospora alba YIM 90003. It holds 6 reactions and 4 genes.
The model file names no subsystems; reactions are grouped by the subsystem or pathway that their identifiers have in BiGG, VMH, KEGG or MetaCyc, so a group may be only a fragment of its pathway.

1. Murein D,D-endopeptidase (murein5px4p) (periplasm) (MDDEP3pp)
   H2O + Two disacharide linked murein units, pentapeptide crosslinked tetrapeptide (A2pm->D-ala) (middle of chain) → Two linked disacharide pentapeptide and tetrapeptide murein units (uncrosslinked, middle of chain)  (periplasm)
   Genes: WP_040273983.1

2. Murein L,D-endopeptidase (murein3px3p) (periplasm) (MLDEP1pp)
   H2O + Two disacharide linked murein units, tripeptide crosslinked tripeptide (A2pm->A2pm) (middle of chain) → Two linked disacharide tripeptide murein units (uncrosslinked, middle of chain)  (periplasm)
   Genes: WP_040270855.1 or WP_040271063.1 or WP_040271064.1

3. Murein lytic transglycosylase (murein3p3p) (periplasm) (MLTGY3pp)
   Two linked disacharide tripeptide murein units (uncrosslinked, middle of chain) → 2 N-Acetyl-D-glucosamine(anhydrous)N-Acetylmuramyl-tripeptide  (periplasm)

4. N-Acetyl-D-glucosamine(anhydrous)N-Acetylmuramyl-tripeptide amidase (periplasm) (AGM3PApp)
   N-Acetyl-D-glucosamine(anhydrous)N-Acetylmuramyl-tripeptide + H2O → L-alanine-D-glutamate-meso-2,6-diaminoheptanedioate + N-Acetyl-D-glucosamine(anhydrous)N-Acetylmuramic acid  (periplasm)

5. Murein lytic transglycosylase (murein4p4p) (periplasm) (MLTGY1pp)
   Two linked disacharide tetrapeptide murein units (uncrosslinked, middle of chain) → 2 N-Acetyl-D-glucosamine(anhydrous)N-Acetylmuramyl-tetrapeptide  (periplasm)

6. N-Acetyl-D-glucosamine(anhydrous)N-Acetylmuramyl-tetrapeptide amidase (periplasm) (AGM4PApp)
   N-Acetyl-D-glucosamine(anhydrous)N-Acetylmuramyl-tetrapeptide + H2O → L-alanine-D-glutamate-meso-2,6-diaminoheptanedioate-D-alanine + N-Acetyl-D-glucosamine(anhydrous)N-Acetylmuramic acid  (periplasm)

Genes: WP_040273983.1, WP_040270855.1, WP_040271063.1, WP_040271064.1